CMP-3-deoxy-D-manno-octulosonate biosynthesis in Pseudomonas cavernicola

Class: Nucleotide-sugar biosynthesis. Proteins placed by automatic annotation (unreviewed entries).

Sub-pathway: CMP-3-deoxy-D-manno-octulosonate from 3-deoxy-D-manno-octulosonate and CTP
Step 1 of 1: 3-deoxy-manno-octulosonate cytidylyltransferase (EC 2.7.7.38). Genes: kdsB (D3879_10735, A0A418XMH7)
  3-deoxy-alpha-D-manno-oct-2-ulosonate + CTP = CMP-3-deoxy-beta-D-manno-octulosonate + diphosphate [RHEA:23448]
